Pathway: Taurine and hypotaurine metabolism - Sutcliffiella cohnii
KEGG pathway bcoh00430
Organism: Sutcliffiella cohnii (Prokaryotes > Bacteria > Bacilli > Sutcliffiella)
Projected from a reference pathway through KEGG orthologs, so not all of it need apply to this organism.
Only part of this genome's gene assignments is listed here.
Class: Metabolism > Metabolism of other amino acids

## Reactions
  L-Glutamate => 2-Oxoglutarate. L-Glutamate + NAD+ + H2O <=> 2-Oxoglutarate + Ammonia + NADH + H+ (R00243, EC 1.4.1.2). Catalysed by glutamate dehydrogenase: BC6307_13760.
  Taurine + Pyruvate <=> Sulfoacetaldehyde + L-Alanine (R05652, EC 2.6.1.77). Catalysed by taurine-pyruvate aminotransferase: BC6307_05660, BC6307_15990.
  L-Alanine <=> Pyruvate. L-Alanine + NAD+ + H2O <=> Pyruvate + Ammonia + NADH + H+ (R00396, EC 1.4.1.1). Catalysed by alanine dehydrogenase: BC6307_02335.
